Pathway: Cortisol synthesis and secretion - Colobus angolensis palliatus (Angola colobus)
KEGG pathway cang04927
Organism: Colobus angolensis palliatus (Angola colobus) (Eukaryotes > Animals > Mammals > Primates)
Genes are placed on KEGG's reference pathway by orthology. The organism may not use every step.
Class: Organismal Systems > Endocrine system

Interactions and regulation (reference wiring, genes placed by orthology):
  MC2R binds MRAP.
  POMC activates MC2R.
  MC2R activates 105506399 [GNAS]/105506400 [GNAS].
  105506399 [GNAS]/105506400 [GNAS] activates ADCY1 group (ADCY1, ADCY2, ADCY3, ADCY4, ADCY5, ADCY6, ADCY7, ADCY8, ADCY9).
  ADCY1 group activates 3',5'-Cyclic AMP.
  3',5'-Cyclic AMP activates PRKACG/PRKACA/PRKACB.
  PRKACG/PRKACA/PRKACB inhibits KCNK2.
  PRKACG/PRKACA/PRKACB activates NR5A1, NR4A1, SP1, PBX1 and CREB1 group (CREB1, ATF2, ATF4, CREB3L4, CREB3L2, CREB3L3, CREB3, CREB3L1, CREB5, ATF6B).
  NR5A1 induces expression of CYP11B1, CYP17A1, STAR and NCEH1.
  KCNK2 indirectly activates CACNA1G/CACNA1H/CACNA1I.
  CREB1 group induces expression of STAR, CYP11B1, CYP17A1 and NCEH1.
  PBX1 induces expression of CYP11B1, CYP17A1, STAR and NCEH1.
  SP1 induces expression of CYP11B1, CYP17A1, STAR and NCEH1.
  NR4A1 induces expression of CYP11B1, CYP17A1, STAR and NCEH1.
  AGT activates AGTR1.
  AGTR1 activates GNAQ/GNA11.
  GNAQ/GNA11 activates PLCB2 group (PLCB2, PLCB1, PLCB3, PLCB4).
  GNAQ/GNA11 indirectly inhibits KCNK2.
  PLCB2 group activates D-myo-Inositol 1,4,5-trisphosphate.
  D-myo-Inositol 1,4,5-trisphosphate activates ITPR1/ITPR2/ITPR3.
  NR0B1 inhibits NR5A1.
  Calcium cation inhibits KCNK2.

Genes:
  105505264: 3 beta-hydroxysteroid dehydrogenase/Delta 5-->4-isomerase type 1 [K00070; EC 1.1.1.145, 5.3.3.1]
  105505267: 3 beta-hydroxysteroid dehydrogenase/Delta 5-->4-isomerase type 1 [K00070; EC 1.1.1.145, 5.3.3.1]
  CYP11B1 (105509013): cytochrome P450 11B1, mitochondrial isoform X1 [K00497; EC 1.14.15.4]
  CYP11A1 (105505172): cholesterol side-chain cleavage enzyme, mitochondrial isoform X1 [K00498; EC 1.14.15.6]
  CYP17A1 (105522771): steroid 17-alpha-hydroxylase/17,20 lyase [K00512; EC 1.14.14.19, 1.14.14.32]
  CYP21A2 (105513772): steroid 21-hydroxylase isoform X1 [K00513; EC 1.14.14.16]
  AGTR1 (105523879): type-1 angiotensin II receptor isoform X1 [K04166]
  MC2R (105507929): melanocortin 2 receptor [K04200]
  PRKACG (105516624): cAMP-dependent protein kinase catalytic subunit gamma [K04345; EC 2.7.11.11]
  PRKACA (105519745): cAMP-dependent protein kinase catalytic subunit alpha isoform X1 [K04345; EC 2.7.11.11]
  PRKACB (105521806): cAMP-dependent protein kinase catalytic subunit beta isoform X1 [K04345; EC 2.7.11.11]
  ATF4 (105527761): cyclic AMP-dependent transcription factor ATF-4 isoform X1 [K04374]
  ATF2 (105513158): cyclic AMP-dependent transcription factor ATF-2 isoform X1 [K04450]
  NR4A1 (105503620): nuclear receptor subfamily 4 group A member 1 [K04465]
  105506399: neuroendocrine secretory protein 55 [K04632]
  105506400: guanine nucleotide-binding protein G(s) subunit alpha isoform X1 [K04632]
  GNAQ (105520744): guanine nucleotide-binding protein G(q) subunit alpha [K04634]
  GNA11 (105527658): guanine nucleotide-binding protein subunit alpha-11 [K04635]
  SP1 (105503673): transcription factor Sp1 [K04684]
  CACNA1C (105503912): voltage-dependent L-type calcium channel subunit alpha-1C isoform X1 [K04850]
  CACNA1D (105515441): voltage-dependent L-type calcium channel subunit alpha-1D isoform X1 [K04851]
  CACNA1F (105514987): voltage-dependent L-type calcium channel subunit alpha-1F isoform X1 [K04853]
  CACNA1G (105524626): voltage-dependent T-type calcium channel subunit alpha-1G [K04854]
  CACNA1H (105526491): voltage-dependent T-type calcium channel subunit alpha-1H [K04855]
  CACNA1I (105527832): voltage-dependent T-type calcium channel subunit alpha-1I [K04856]
  CACNA1S (105504320): voltage-dependent L-type calcium channel subunit alpha-1S [K04857]
  KCNA4 (105507717): potassium voltage-gated channel Shaker-related subfamily A member 4 [K04877]
  KCNK2 (105502778): potassium channel subfamily K member 2 [K04913]
  KCNK3 (105517588): potassium channel subfamily K member 3 [K04914]
  ITPR1 (105508383): inositol 1,4,5-trisphosphate receptor type 1 [K04958]
  ITPR2 (105515211): inositol 1,4,5-trisphosphate receptor type 2 [K04959]
  ITPR3 (105514217): inositol 1,4,5-trisphosphate receptor type 3 [K04960]
  POMC (105517819): proopiomelanocortin [K05228]
  PLCB2 (105505028): 1-phosphatidylinositol 4,5-bisphosphate phosphodiesterase beta-2 [K05858; EC 3.1.4.11]
  PLCB1 (105510999): 1-phosphatidylinositol 4,5-bisphosphate phosphodiesterase beta-1 [K05858; EC 3.1.4.11]
  PLCB3 (105512214): 1-phosphatidylinositol 4,5-bisphosphate phosphodiesterase beta-3 [K05858; EC 3.1.4.11]
  PLCB4 (105516588): 1-phosphatidylinositol 4,5-bisphosphate phosphodiesterase beta-4 isoform X1 [K05858; EC 3.1.4.11]
  CREB1 (105517357): cyclic AMP-responsive element-binding protein 1 isoform X1 [K05870]
  ADCY1 (105515072): adenylate cyclase type 1 [K08041; EC 4.6.1.1]
  ADCY2 (105510962): adenylate cyclase type 2 [K08042; EC 4.6.1.1]
  ADCY3 (105518129): adenylate cyclase type 3 [K08043; EC 4.6.1.1]
  ADCY4 (105503715): adenylate cyclase type 4 [K08044; EC 4.6.1.1]
  ADCY5 (105517990): adenylate cyclase type 5 isoform X1 [K08045; EC 4.6.1.1]
  ADCY6 (105507648): adenylate cyclase type 6 isoform X1 [K08046; EC 4.6.1.1]
  ADCY7 (105514953): adenylate cyclase type 7 isoform X1 [K08047; EC 4.6.1.1]
  ADCY8 (105509064): adenylate cyclase type 8 isoform X1 [K08048; EC 4.6.1.1]
  ADCY9 (105525627): adenylate cyclase type 9 [K08049; EC 4.6.1.1]
  NR5A1 (105504109): steroidogenic factor 1 [K08560]
  NR0B1 (105524531): nuclear receptor subfamily 0 group B member 1 [K08562]
  CREB5 (105509398): cyclic AMP-responsive element-binding protein 5 isoform X1 [K09047]
  CREB3L4 (105501991): cyclic AMP-responsive element-binding protein 3-like protein 4 isoform X1 [K09048]
  CREB3L2 (105511389): cyclic AMP-responsive element-binding protein 3-like protein 2 [K09048]
  CREB3L3 (105512935): cyclic AMP-responsive element-binding protein 3-like protein 3 [K09048]
  CREB3 (105517772): cyclic AMP-responsive element-binding protein 3 [K09048]
  CREB3L1 (105527110): cyclic AMP-responsive element-binding protein 3-like protein 1 [K09048]
  ATF6B (105513814): cyclic AMP-dependent transcription factor ATF-6 beta [K09049]
  PBX1 (105505508): pre-B-cell leukemia transcription factor 1 [K09355]
  AGT (105505479): angiotensinogen isoform X1 [K09821]
  LDLR (105520939): low-density lipoprotein receptor [K12473]
  SCARB1 (105516287): scavenger receptor class B member 1 isoform X1 [K13885]
  NCEH1 (105510997): neutral cholesterol ester hydrolase 1 isoform X1 [K14349; EC 3.1.1.-]
  ORAI1 (105516337): calcium release-activated calcium channel protein 1 [K16056]
  STAR (105525166): steroidogenic acute regulatory protein, mitochondrial [K16931]
  PDE8B (105524100): high affinity cAMP-specific and IBMX-insensitive 3',5'-cyclic phosphodiesterase 8B [K18437; EC 3.1.4.53]
  PDE8A (105525438): high affinity cAMP-specific and IBMX-insensitive 3',5'-cyclic phosphodiesterase 8A isoform X1 [K18437; EC 3.1.4.53]
  MRAP (105524742): melanocortin-2 receptor accessory protein [K22398]
